Fatty acid biosynthesis in Caloramator fervidus

Class: Lipid metabolism. Proteins placed by automatic annotation (unreviewed entries).

Member: beta-ketoacyl-[acyl-carrier-protein] synthase III (EC 2.3.1.180); branched-chain beta-ketoacyl-[acyl-carrier-protein] synthase (EC 2.3.1.300). Genes: fabH (SAMN05660865_01399, A0A1H5W6U3)
  malonyl-[ACP] + acetyl-CoA + H(+) = 3-oxobutanoyl-[ACP] + CO2 + CoA [RHEA:12080]
  2-methylpropanoyl-CoA + malonyl-[ACP] + H(+) = 4-methyl-3-oxopentanoyl-[ACP] + CO2 + CoA [RHEA:42268]
  3-methylbutanoyl-CoA + malonyl-[ACP] + H(+) = 5-methyl-3-oxohexanoyl-[ACP] + CO2 + CoA [RHEA:42272]
  (2S)-2-methylbutanoyl-CoA + malonyl-[ACP] + H(+) = (4S)-4-methyl-3-oxohexanoyl-[ACP] + CO2 + CoA [RHEA:42276]
Member: 3-oxoacyl-[acyl-carrier-protein] reductase (EC 1.1.1.100). Genes: SAMN05660865_01395 (A0A1H5W5W2)
  a (3R)-hydroxyacyl-[ACP] + NADP(+) = a 3-oxoacyl-[ACP] + NADPH + H(+) [RHEA:17397]
Member: beta-ketoacyl-[acyl-carrier-protein] synthase I (EC 2.3.1.41); beta-ketoacyl-[acyl-carrier-protein] synthase II (EC 2.3.1.179). Genes: SAMN05660865_01394 (A0A1H5W651)
  a fatty acyl-[ACP] + malonyl-[ACP] + H(+) = a 3-oxoacyl-[ACP] + holo-[ACP] + CO2 [RHEA:22836]
  (9Z)-hexadecenoyl-[ACP] + malonyl-[ACP] + H(+) = 3-oxo-(11Z)-octadecenoyl-[ACP] + holo-[ACP] + CO2 [RHEA:55040]
Other members. Genes: acpP (SAMN05660865_00716, A0A1H5TWD1), SAMN05660865_01393 (A0A1H5W615), acpP (SAMN05660865_01398, A0A1H5W786)
